L-methionine biosynthesis via salvage pathway in Veronia pacifica

Class: Amino-acid biosynthesis. Proteins placed by automatic annotation (unreviewed entries).

Sub-pathway: S-methyl-5-thio-alpha-D-ribose 1-phosphate from S-methyl-5'-thioadenosine (hydrolase route)
Step 1 of 2: adenosylhomocysteine nucleosidase (EC 3.2.2.9); methylthioadenosine nucleosidase (EC 3.2.2.16). Genes: mtnN (A8L45_12685, A0A1C3EGV1)
  S-methyl-5'-thioadenosine + H2O = 5-(methylsulfanyl)-D-ribose + adenine [RHEA:13617]
  5'-deoxyadenosine + H2O = 5-deoxy-D-ribose + adenine [RHEA:29859]
  S-adenosyl-L-homocysteine + H2O = S-(5-deoxy-D-ribos-5-yl)-L-homocysteine + adenine [RHEA:17805]

Not placed at a step:
Other members. Genes: A8L45_20715 (A0A1C3EAH3)
